Purine catabolism in Murdochiella vaginalis DSM 102237
Subsystem of AGORA2 Murdochiella vaginalis DSM 102237, a genome-scale metabolic model of Murdochiella vaginalis DSM 102237, version 2.01. It holds 5 reactions and 2 genes.
Reactions are grouped by the subsystem they have in other AGORA2 strains.

1. Purine-Nucleoside Phosphorylase (Deoxyadenosine), EC 2.4.2.1
   2-deoxyadenosine + phosphate <-> 2-Deoxy-D-ribose 1-phosphate + Adenine  (cytoplasm)
   Genes: BN8034_RS07310 or BN8034_RS06680

2. Purine-Nucleoside Phosphorylase (Deoxyguanosine), EC 2.4.2.1, 2.4.2.4
   Deoxyguanosine + phosphate <-> 2-Deoxy-D-ribose 1-phosphate + Guanine  (cytoplasm)
   Genes: BN8034_RS07310 or BN8034_RS06680

3. Purine-Nucleoside Phosphorylase (Deoxyinosine), EC 2.4.2.1, 2.4.2.4
   Deoxyinosine + phosphate <-> 2-Deoxy-D-ribose 1-phosphate + Hypoxanthine  (cytoplasm)
   Genes: BN8034_RS07310 or BN8034_RS06680

4. Purine-Nucleoside Phosphorylase (Inosine), EC 2.4.2.1, 2.4.2.15
   Inosine + phosphate <-> Hypoxanthine + alpha-D-Ribose 1-phosphate  (cytoplasm)
   Genes: BN8034_RS06680 or BN8034_RS07310

5. Purine-Nucleoside Phosphorylase (Guanosine), EC 2.4.2.1, 2.4.2.15
   Guanosine + phosphate <-> Guanine + alpha-D-Ribose 1-phosphate  (cytoplasm)
   Genes: BN8034_RS07310 or BN8034_RS06680

Genes: BN8034_RS07310, BN8034_RS06680